The mechanistic pathway for compounds 5 and 10
Organocatalysis in heterocyclic synthesis: DABCO as a mild and efficient catalytic system for the synthesis of a novel class of quinazoline, thiazolo [3,2-a]quinazoline and thiazolo[2,3-b] quinazoline derivatives. Haider Behbehani, et al. Chem Cent J. 2013;7:82-82. PMC3681655, SF2
